Organism: Liquorilactobacillus sucicola DSM 21376 = JCM 15457. Proteins placed by automatic annotation (unreviewed entries).

Sub-pathway: S-methyl-5-thio-alpha-D-ribose 1-phosphate from S-methyl-5'-thioadenosine (hydrolase route)
Step 1 of 2: adenosylhomocysteine nucleosidase (EC 3.2.2.9). Genes: FD15_GL001815 (A0A023CU76)
  5'-deoxyadenosine + H2O = 5-deoxy-D-ribose + adenine [RHEA:29859]

Pathway: L-methionine biosynthesis via salvage pathway (amino-acid biosynthesis) in Liquorilactobacillus sucicola DSM 21376 = JCM 15457.
